Secondary metabolism > betaines > glycinebetaine biosynthesis > betaine-aldehyde dehydrogenase
Amborella trichopoda, MapMan bin assignment (PLAZA 5.0)

Identifier: 9.3.1.2
Parent bin: Secondary metabolism > betaines > glycinebetaine biosynthesis

Genes assigned to this bin (1):
- ATR0712G173
